L-lysine biosynthesis via DAP pathway in Roseateles toxinivorans

Class: Amino-acid biosynthesis. Proteins placed by automatic annotation (unreviewed entries).

Sub-pathway: (S)-tetrahydrodipicolinate from L-aspartate
Step 1 of 4: aspartate kinase (EC 2.7.2.4). Genes: DES47_101506 (A0A4V6PV78)
  L-aspartate + ATP = 4-phospho-L-aspartate + ADP [RHEA:23776]
Step 2 of 4: aspartate-semialdehyde dehydrogenase (EC 1.2.1.11). Genes: DES47_1011110 (A0A4R6QTW7)
  L-aspartate 4-semialdehyde + phosphate + NADP(+) = 4-phospho-L-aspartate + NADPH + H(+) [RHEA:24284]
Step 3 of 4: 4-hydroxy-tetrahydrodipicolinate synthase (EC 4.3.3.7). Genes: dapA (DES47_101392, A0A4R6QUM5), dapA (DES47_101210, A0A4V3CTU5)
  L-aspartate 4-semialdehyde + pyruvate = (2S,4S)-4-hydroxy-2,3,4,5-tetrahydrodipicolinate + H2O + H(+) [RHEA:34171]
Step 4 of 4: 4-hydroxy-tetrahydrodipicolinate reductase (EC 1.17.1.8). Genes: dapB (DES47_102627, A0A4R6QSS0)
  (S)-2,3,4,5-tetrahydrodipicolinate + NAD(+) + H2O = (2S,4S)-4-hydroxy-2,3,4,5-tetrahydrodipicolinate + NADH + H(+) [RHEA:35323]
  (S)-2,3,4,5-tetrahydrodipicolinate + NADP(+) + H2O = (2S,4S)-4-hydroxy-2,3,4,5-tetrahydrodipicolinate + NADPH + H(+) [RHEA:35331]

Sub-pathway: LL-2,6-diaminopimelate from (S)-tetrahydrodipicolinate (succinylase route)
Step 1 of 3: 2,3,4,5-tetrahydropyridine-2,6-dicarboxylate N-succinyltransferase (EC 2.3.1.117). Genes: dapD (DES47_1011083, A0A4R6QUP1)
  (S)-2,3,4,5-tetrahydrodipicolinate + succinyl-CoA + H2O = (S)-2-succinylamino-6-oxoheptanedioate + CoA [RHEA:17325]
Step 3 of 3: succinyl-diaminopimelate desuccinylase (EC 3.5.1.18). Genes: dapE (DES47_1011085, A0A4R6QV16)
  N-succinyl-(2S,6S)-2,6-diaminopimelate + H2O = (2S,6S)-2,6-diaminopimelate + succinate [RHEA:22608]

Sub-pathway: DL-2,6-diaminopimelate from LL-2,6-diaminopimelate
Step 1 of 1: diaminopimelate epimerase (EC 5.1.1.7). Genes: dapF (DES47_1085, A0A4R6QJ22)
  (2S,6S)-2,6-diaminopimelate = meso-2,6-diaminopimelate [RHEA:15393]

Sub-pathway: L-lysine from DL-2,6-diaminopimelate
Step 1 of 1: diaminopimelate decarboxylase (EC 4.1.1.20). Genes: lysA (DES47_104301, A0A4R6QKZ4)
  meso-2,6-diaminopimelate + H(+) = L-lysine + CO2 [RHEA:15101]
